Benzoate degradation - Klebsiella huaxiensis
KEGG pathway klw00362
Organism: Klebsiella huaxiensis (Prokaryotes > Bacteria > Enterobacteria > Klebsiella)
Projected from a reference pathway through KEGG orthologs, so not all of it need apply to this organism.
Class: Metabolism > Xenobiotics biodegradation and metabolism

[Reactions]
- 2-Oxo-2,3-dihydrofuran-5-acetate => 3-Oxoadipate. 2-Oxo-2,3-dihydrofuran-5-acetate + H2O <=> 3-Oxoadipate (R02991, EC 3.1.1.24). Catalysed by 3-oxoadipate enol-lactonase: pcaD (DA718_13280).
- Cyclohexane-1-carboxylate => trans-4-Hydroxycyclohexanecarboxylate. Cyclohexane-1-carboxylate + 2 Reduced ferredoxin + Oxygen + 2 H+ <=> trans-4-Hydroxycyclohexanecarboxylate + 2 Oxidized ferredoxin + H2O (R13327, EC 1.14.15.40). Catalysed by ferredoxin, 2Fe-2S: fdx (DA718_07455).
- 2-Hydroxy-2,4-pentadienoate => 4-Hydroxy-2-oxopentanoate. 2-Hydroxy-2,4-pentadienoate + H2O <=> 4-Hydroxy-2-oxopentanoate (R02601, EC 4.2.1.80). Catalysed by 2-keto-4-pentenoate hydratase: mhpD (DA718_12100).
- 4-Hydroxy-2-oxopentanoate => Acetaldehyde + Pyruvate. Acetaldehyde + Pyruvate <=> 4-Hydroxy-2-oxopentanoate (R00750, EC 4.1.3.39). Catalysed by 4-hydroxy 2-oxovalerate aldolase: dmpG (DA718_12110).
- Acetaldehyde <=> Acetyl-CoA. Acetaldehyde + CoA + NAD+ <=> Acetyl-CoA + NADH + H+ (R00228, EC 1.2.1.10). Catalysed by acetaldehyde dehydrogenase: DA718_12105.
- 2-Hydroxymuconate <=> gamma-Oxalocrotonate (R03966, EC 5.3.2.6). Catalysed by 4-oxalocrotonate tautomerase: pptA (DA718_13920).
- 3-Oxoadipyl-CoA => Succinyl-CoA + Acetyl-CoA. Succinyl-CoA + Acetyl-CoA <=> CoA + 3-Oxoadipyl-CoA (R00829, EC 2.3.1.16, 2.3.1.174). Catalysed by acetyl-CoA acyltransferase: fadI (DA718_08130), fadA (DA718_28000); 3-oxoadipyl-CoA thiolase: pcaF (DA718_13270).
- 3,4-Dihydroxybenzoate => 3-Carboxy-cis,cis-muconate. 3,4-Dihydroxybenzoate + Oxygen <=> 3-Carboxy-cis,cis-muconate (R01631, EC 1.13.11.3). Catalysed by protocatechuate 3,4-dioxygenase, alpha subunit: pcaG (DA718_15360); protocatechuate 3,4-dioxygenase, beta subunit: pcaH (DA718_15355).
- 3-Carboxy-cis,cis-muconate => 2-Carboxy-2,5-dihydro-5-oxofuran-2-acetate. 2-Carboxy-2,5-dihydro-5-oxofuran-2-acetate <=> 3-Carboxy-cis,cis-muconate (R03307, EC 5.5.1.2). Catalysed by 3-carboxy-cis,cis-muconate cycloisomerase: DA718_13275.
- 2-Carboxy-2,5-dihydro-5-oxofuran-2-acetate <=> 2-Oxo-2,3-dihydrofuran-5-acetate. 2-Carboxy-2,5-dihydro-5-oxofuran-2-acetate <=> 2-Oxo-2,3-dihydrofuran-5-acetate + CO2 (R03470, EC 4.1.1.44). Catalysed by 4-carboxymuconolactone decarboxylase: pcaC (DA718_13285), DA718_14610, DA718_28795.
- Parapyruvate => Pyruvate. Parapyruvate <=> 2 Pyruvate (R00008, EC 4.1.3.17). Catalysed by 4-hydroxy-4-methyl-2-oxoglutarate aldolase: DA718_28530.
- 4-Hydroxybenzoate <=> 3,4-Dihydroxybenzoate. 4-Hydroxybenzoate + Oxygen + NADPH + H+ <=> 3,4-Dihydroxybenzoate + NADP+ + H2O (R01298, EC 1.14.13.2). Catalysed by p-hydroxybenzoate 3-monooxygenase: pobA (DA718_24605).
- 4-Hydroxybenzoyl-CoA => 4-Hydroxybenzoate. 4-Hydroxybenzoyl-CoA + H2O <=> 4-Hydroxybenzoate + CoA (R01301, EC 3.1.2.23). Catalysed by 4-hydroxybenzoyl-CoA thioesterase: DA718_25975.
- 3-Hydroxypimeloyl-CoA => 3-Oxopimeloyl-CoA. 3-Hydroxypimeloyl-CoA + NAD+ <=> 3-Oxopimeloyl-CoA + NADH + H+ (R05305, EC 1.1.1.35). Catalysed by 3-hydroxyacyl-CoA dehydrogenase / enoyl-CoA hydratase / 3-hydroxybutyryl-CoA epimerase: fadJ (DA718_08135); 3-hydroxyacyl-CoA dehydrogenase / enoyl-CoA hydratase / 3-hydroxybutyryl-CoA epimerase / enoyl-CoA isomerase: fadB (DA718_27995).
- 3-Oxopimeloyl-CoA => Glutaryl-CoA. 3-Oxopimeloyl-CoA + CoA <=> Glutaryl-CoA + Acetyl-CoA (R05586, EC 2.3.1.16). Catalysed by acetyl-CoA acyltransferase: fadI, fadA.
- Crotonoyl-CoA => (S)-3-Hydroxybutanoyl-CoA. (S)-3-Hydroxybutanoyl-CoA <=> Crotonoyl-CoA + H2O (R03026, EC 4.2.1.17). Catalysed by enoyl-CoA hydratase: DA718_15550; 3-hydroxyacyl-CoA dehydrogenase / enoyl-CoA hydratase / 3-hydroxybutyryl-CoA epimerase: fadJ; 3-hydroxyacyl-CoA dehydrogenase / enoyl-CoA hydratase / 3-hydroxybutyryl-CoA epimerase / enoyl-CoA isomerase: fadB.
- (S)-3-Hydroxybutanoyl-CoA => Acetoacetyl-CoA. (S)-3-Hydroxybutanoyl-CoA + NADP+ <=> Acetoacetyl-CoA + NADPH + H+ (R01976, EC 1.1.1.157). Catalysed by 3-hydroxybutyryl-CoA dehydrogenase: DA718_15540.
- Acetoacetyl-CoA => Acetyl-CoA. 2 Acetyl-CoA <=> CoA + Acetoacetyl-CoA (R00238, EC 2.3.1.16, 2.3.1.9). Catalysed by acetyl-CoA C-acetyltransferase: DA718_05120; acetyl-CoA acyltransferase: fadI, fadA.
- Glutaconyl-1-CoA => Crotonoyl-CoA. Glutaconyl-1-CoA <=> Crotonoyl-CoA + CO2 (R03028, EC 1.3.8.6, 7.2.4.5). Catalysed by carboxybiotin decarboxylase: madB (DA718_03355), DA718_24165, DA718_28165.
- 3-Hydroxybenzoate => 2,5-Dihydroxybenzoate. 3-Hydroxybenzoate + Oxygen + NADH + H+ <=> 2,5-Dihydroxybenzoate + NAD+ + H2O (R02589, EC 1.14.13.24). Catalysed by 3-hydroxybenzoate 6-monooxygenase: DA718_09145.
- 4-Carboxy-4-hydroxy-2-oxoadipate <=> Oxaloacetate + Pyruvate (R00350, EC 4.1.3.17). Catalysed by 4-hydroxy-4-methyl-2-oxoglutarate aldolase: DA718_28530.
- 2,6-Dihydroxybenzoate => Resorcinol. 2,6-Dihydroxybenzoate <=> Resorcinol + CO2 (R11353, EC 4.1.1.103). Catalysed by gamma-resorcylate decarboxylase: DA718_28460.

[Other genes on the map]
- DA718_13260: 3-oxoacid CoA-transferase subunit
- DA718_13265: CoA transferase subunit
